Organism: Pipistrellus kuhlii. Proteins placed by automatic annotation (unreviewed entries).

Member: small monomeric GTPase (EC 3.6.5.2). Genes: mPipKuh1_010008 (A0A7J7SEQ1), mPipKuh1_014500 (A0A7J7T2H3)
  GTP + H2O = GDP + phosphate + H(+) [RHEA:19669]
Member: non-specific serine/threonine protein kinase (EC 2.7.11.1). Genes: mPipKuh1_003618 (A0A7J7WCC4)
  L-threonyl-[protein] + ATP = O-phospho-L-threonyl-[protein] + ADP + H(+) [RHEA:46608]
  L-seryl-[protein] + ATP = O-phospho-L-seryl-[protein] + ADP + H(+) [RHEA:17989]
Other members. Genes: mPipKuh1_004099 (A0A7J7QTE5), mPipKuh1_018381 (A0A7J7QU41), mPipKuh1_007256 (A0A7J7QUQ5), mPipKuh1_002762 (A0A7J7QYC2), mPipKuh1_011029 (A0A7J7QZ31), mPipKuh1_016996 (A0A7J7R150), mPipKuh1_006456 (A0A7J7R732), mPipKuh1_002121 (A0A7J7RFU3), mPipKuh1_018385 (A0A7J7RG97), mPipKuh1_015750 (A0A7J7RLC2), mPipKuh1_014108 (A0A7J7RM96), mPipKuh1_003665 (A0A7J7RTE7), mPipKuh1_000654 (A0A7J7RVQ9), mPipKuh1_013347 (A0A7J7RZU3), mPipKuh1_001066 (A0A7J7S3K0), mPipKuh1_015035 (A0A7J7S5U7), mPipKuh1_001052 (A0A7J7S6C3), mPipKuh1_016429 (A0A7J7SF65), mPipKuh1_001062 (A0A7J7SFM1), mPipKuh1_007264 (A0A7J7SFM6), mPipKuh1_016433 (A0A7J7SVZ6), mPipKuh1_007260 (A0A7J7T0S8), mPipKuh1_011528 (A0A7J7T0X2), mPipKuh1_016617 (A0A7J7T149), mPipKuh1_018386 (A0A7J7T164), mPipKuh1_018330 (A0A7J7T248), mPipKuh1_007120 (A0A7J7TA50), mPipKuh1_018459 (A0A7J7TAQ9), mPipKuh1_018870 (A0A7J7TKN0), mPipKuh1_007078 (A0A7J7TXE8), mPipKuh1_001058 (A0A7J7U7A5), mPipKuh1_016338 (A0A7J7U8P6), mPipKuh1_016594 (A0A7J7U8X1), mPipKuh1_000656 (A0A7J7UF71), mPipKuh1_007261 (A0A7J7UFY5), mPipKuh1_015008 (A0A7J7UGX4), mPipKuh1_019459 (A0A7J7UHL1), mPipKuh1_018871 (A0A7J7UHN3), mPipKuh1_003452 (A0A7J7UM26), mPipKuh1_007259 (A0A7J7UTC3), mPipKuh1_015030 (A0A7J7UU96), mPipKuh1_004954 (A0A7J7UZY8), mPipKuh1_007275 (A0A7J7V073), mPipKuh1_014996 (A0A7J7V156), mPipKuh1_015789 (A0A7J7V1B0), mPipKuh1_018883 (A0A7J7V228), mPipKuh1_001068 (A0A7J7V5G5), mPipKuh1_001053 (A0A7J7V5P9), mPipKuh1_001054 (A0A7J7V5Q5), mPipKuh1_007255 (A0A7J7V626), mPipKuh1_000652 (A0A7J7VA01), mPipKuh1_003614 (A0A7J7VLW3), mPipKuh1_004955 (A0A7J7VM51), mPipKuh1_004966 (A0A7J7VMX8), mPipKuh1_018882 (A0A7J7VP93), mPipKuh1_001063 (A0A7J7VU16), mPipKuh1_013345 (A0A7J7VVW0), mPipKuh1_016431 (A0A7J7VWC6), mPipKuh1_019186 (A0A7J7W4H9), mPipKuh1_018460 (A0A7J7W4J5), mPipKuh1_001056 (A0A7J7WBL2), mPipKuh1_002864 (A0A7J7WC22), mPipKuh1_003272 (A0A7J7WCA7), mPipKuh1_014531 (A0A7J7WE21), mPipKuh1_016620 (A0A7J7WES1), mPipKuh1_018336 (A0A7J7WF42), mPipKuh1_001064 (A0A7J7WK43), mPipKuh1_001057 (A0A7J7WK91), mPipKuh1_002123 (A0A7J7WKB3), mPipKuh1_003448 (A0A7J7WKM2), mPipKuh1_006134 (A0A7J7WL32), mPipKuh1_011581 (A0A7J7WLI7), mPipKuh1_003454 (A0A7J7WZ48), mPipKuh1_004103 (A0A7J7WZG6), mPipKuh1_007089 (A0A7J7WZV5), mPipKuh1_014147 (A0A7J7X1E3), mPipKuh1_017953 (A0A7J7X294), mPipKuh1_007277 (A0A7J7XAP1), mPipKuh1_014976 (A0A7J7XCB3), mPipKuh1_015741 (A0A7J7XCI0), mPipKuh1_016337 (A0A7J7XCL9), mPipKuh1_001061 (A0A7J7XT29), mPipKuh1_001060 (A0A7J7XTE9), mPipKuh1_006135 (A0A7J7XUJ4), mPipKuh1_003450 (A0A7J7XUQ3), mPipKuh1_011246 (A0A7J7XVC6), mPipKuh1_015788 (A0A7J7XW01), mPipKuh1_018069 (A0A7J7XWD6), mPipKuh1_018405 (A0A7J7XWV8), mPipKuh1_018404 (A0A7J7XX00), mPipKuh1_006846 (A0A7J7Y8Z9), mPipKuh1_011527 (A0A7J7Y9J0), mPipKuh1_012261 (A0A7J7Y9Q5), mPipKuh1_012304 (A0A7J7Y9Q8), mPipKuh1_014659 (A0A7J7YAB9), mPipKuh1_014993 (A0A7J7YAE3), mPipKuh1_014975 (A0A7J7YAF5), mPipKuh1_014981 (A0A7J7YAI0), mPipKuh1_016432 (A0A7J7YAU9), mPipKuh1_014969 (A0A7J7YBC7), mPipKuh1_004974 (A0A7J7YLI6), mPipKuh1_004978 (A0A7J7YLN4), mPipKuh1_015039 (A0A7J7YNC1), mPipKuh1_014988 (A0A7J7YNR3), RNF8 (mPipKuh1_015041, A0A7J7YP05), mPipKuh1_018403 (A0A7J7YPB7), mPipKuh1_018279 (A0A7J7YPQ6), mPipKuh1_014910 (A0A7J7YPW5), mPipKuh1_004100 (A0A7J7YVP0), mPipKuh1_011242 (A0A7J7YX47), mPipKuh1_016427 (A0A7J7YZ29), mPipKuh1_016619 (A0A7J7YZ96), mPipKuh1_001067 (A0A7J7ZG57), mPipKuh1_003451 (A0A7J7ZGI1), mPipKuh1_004101 (A0A7J7ZGU4), mPipKuh1_004950 (A0A7J7ZH99), mPipKuh1_011971 (A0A7J7ZK51), mPipKuh1_011251 (A0A7J7ZK78), mPipKuh1_015036 (A0A7J7ZLT8), mPipKuh1_015001 (A0A7J7ZM43), mPipKuh1_016428 (A0A7J7ZM75), mPipKuh1_015791 (A0A7J7ZMF8), mPipKuh1_016618 (A0A7J7ZMX9), mPipKuh1_001059 (A0A7J8A3Z9), mPipKuh1_002120 (A0A7J8A4F8), mPipKuh1_004163 (A0A7J8A5D0), mPipKuh1_004102 (A0A7J8A5T3), mPipKuh1_004968 (A0A7J8A6E7), mPipKuh1_012010 (A0A7J8A940), mPipKuh1_015006 (A0A7J8AA93), RNF168 (mPipKuh1_014998, A0A7J8AAR0), mPipKuh1_015743 (A0A7J8AAR7), mPipKuh1_015790 (A0A7J8ABN5), mPipKuh1_018221 (A0A7J8ACV1), mPipKuh1_000655 (A0A7J8AXF2), mPipKuh1_001055 (A0A7J8AY02), mPipKuh1_003612 (A0A7J8AYR7), mPipKuh1_003449 (A0A7J8AZ27), mPipKuh1_004938 (A0A7J8B019), mPipKuh1_006130 (A0A7J8B0K9), mPipKuh1_012260 (A0A7J8B2H6), mPipKuh1_013346 (A0A7J8B348), mPipKuh1_018402 (A0A7J8B5R1), mPipKuh1_016430 (A0A7J8B5U4), mPipKuh1_018335 (A0A7J8B6T9)

Pathway: protein ubiquitination (protein modification) in Pipistrellus kuhlii.
